Mureine biosynthesis in Chania multitudinisentens RB-25

Genome GCF_000520015.2 (Gammaproteobacteria); 11 of 11 orthologous groups present.

- MurA, UDP-N-acetylglucosamine enolpyruvyl transferase (COG0766; EC 2.5.1.7): Z042_RS06880 (WP_024911108.1, 419 aa)
- MurB, UDP-N-acetylmuramate dehydrogenase (COG0812; 1.3.1.98): Z042_RS02585 (WP_024914501.1, 345 aa)
- MurC, UDP-N-acetylmuramate-alanine ligase (COG0773; EC 6.3.2.8): Z042_RS01025 (WP_024912436.1, 459 aa), Z042_RS23035 (WP_024910369.1, 491 aa)
- MurD, UDP-N-acetylmuramoylalanine-D-glutamate ligase (COG0771; EC 6.3.2.9): Z042_RS23050 (WP_024910366.1, 439 aa)
- MurE, UDP-N-acetylmuramyl tripeptide synthase (COG0769; EC 6.3.2.13): Z042_RS23065 (WP_024910363.1, 495 aa)
- MurF, UDP-N-acetylmuramyl pentapeptide synthase (COG0770; EC 6.3.2.10): Z042_RS23060 (WP_024910364.1, 453 aa)
- Rfe, UDP-N-acetylmuramyl pentapeptide phosphotransferase/UDP-N-acetylglucosamine-1-phosphate transferase (COG0472; EC 2.7.8.13): Z042_RS03210 (WP_024912375.1, 365 aa), Z042_RS19545 (WP_024911786.1, 360 aa), Z042_RS23055 (WP_024910365.1, 360 aa)
- MurG, UDP-N-acetylglucosamine:LPS N-acetylglucosamine transferase (COG0707; EC 2.4.1.227): Z042_RS23040 (WP_024910368.1, 354 aa)
- MurI, Glutamate racemase (COG0796; EC 5.1.1.3): Z042_RS04885 (WP_024913952.1, 287 aa)
- DdlA, D-alanine-D-alanine ligase (COG1181; EC 6.3.2.4): Z042_RS23030 (WP_024910370.1, 306 aa)
- Alr, Alanine racemase (COG0787; EC 5.1.1.1): Z042_RS06425 (WP_024913330.1, 359 aa), Z042_RS11940 (WP_024913446.1, 409 aa), Z042_RS16755 (WP_024913020.1, 365 aa)
